One subsystem of EMBL GEMs Marivita geojedonensis DPG 138, a genome-scale metabolic model of Marivita geojedonensis DPG 138: 5 reactions and 4 genes.
The model file names no subsystems; reactions are grouped by the subsystem or pathway that their identifiers have in BiGG, VMH, KEGG or MetaCyc, so a group may be only a fragment of its pathway.

1. Nicotinate-mononucleotide adenylyltransferase, EC 6.3.5.1
   ATP + Deamino-NAD+ + L-Glutamine + H2O → AMP + L-Glutamate + H+ + NAD+ + Diphosphate  (cytosol)
   Genes: WP_085640428.1

2. Nicotinamide ribonucleotide phosphohydrolase, EC 3.1.3.5
   H2O + NMN → Phosphate + N Ribosylnicotinamide C11H15N2O5  (cytosol)
   Genes: WP_085634700.1 or WP_085639459.1

3. Purine nucleoside phosphorylase, EC 2.4.2.1
   Phosphate + N Ribosylnicotinamide C11H15N2O5 ⇌ H+ + Nicotinamide + Alpha-D-Ribose 1-phosphate  (cytosol)
   Genes: WP_085634681.1

4. Nucleotide phosphatase, EC 2.4.2.1
   H+ + Nicotinate + Alpha-D-Ribose 1-phosphate → Phosphate + Nicotinate D-ribonucleoside  (cytosol)

5. Nicotinate D-ribonucleotide synthase (ATP), EC 2.7.1.173
   ATP + Nicotinate D-ribonucleoside → ADP + H+ + Nicotinate D-ribonucleotide  (cytosol)
   Genes: WP_085634700.1 or WP_085639459.1

Subsystem: NAD Metabolism